Lelliottia_amnigena_S18_bc18__testmultiplegenomes_RAST_fbamodel_SEED_model (TheMEMOLab/SalmonMicrobialGenomeAtlas_SMGA): Pantothenate and CoA biosynthesis
Organism: Lelliottia amnigena
13 reactions and 11 genes.
The model file names no subsystems; reactions are grouped by the subsystem or pathway that their identifiers have in BiGG, VMH, KEGG or MetaCyc, so a group may be only a fragment of its pathway.

- ATP + PAN => ADP + H+ + 4-phosphopantothenate in the cytosol_0. ATP:pantothenate 4'-phosphotransferase (EC 2.7.1.33), encoded by Lelliottia_amnigena_S18_bc18__testmultiplegenomes.RAST.CDS.3074.
- CTP + L-Cysteine + 4-phosphopantothenate => PPi + CMP + 2 H+ + (R)-4'-Phosphopantothenoyl-L-cysteine in the cytosol_0. 4 Phosphopantothenate L cysteine ligase (EC 6.3.2.5), encoded by Lelliottia_amnigena_S18_bc18__testmultiplegenomes.RAST.CDS.2967.
- H+ + (R)-4'-Phosphopantothenoyl-L-cysteine => CO2 + Phosphopantetheine in the cytosol_0. N-[(R)-4'-Phosphopantothenoyl]-L-cysteine carboxy-lyase (EC 4.1.1.36), encoded by Lelliottia_amnigena_S18_bc18__testmultiplegenomes.RAST.CDS.2967.
- ATP + Phosphopantetheine => PPi + Dephospho-CoA in the cytosol_0. ATP:pantetheine-4'-phosphate adenylyltransferase (EC 2.7.7.3), encoded by Lelliottia_amnigena_S18_bc18__testmultiplegenomes.RAST.CDS.2973.
- ATP + Dephospho-CoA => ADP + CoA + H+ in the cytosol_0. ATP:dephospho-CoA 3'-phosphotransferase (EC 2.7.1.24), encoded by Lelliottia_amnigena_S18_bc18__testmultiplegenomes.RAST.CDS.3620.
- ATP + L-Cysteine + 4-phosphopantothenate => PPi + AMP + 2 H+ + (R)-4'-Phosphopantothenoyl-L-cysteine in the cytosol_0. 4 Phosphopantothenate L cysteine ligase (EC 6.3.2.5, 6.3.2.51), encoded by Lelliottia_amnigena_S18_bc18__testmultiplegenomes.RAST.CDS.2967.
- NADP + Pantoate <=> NADPH + H+ + 2-Dehydropantoate in the cytosol_0. Pantoate NADP plus 2 oxidoreductase (EC 1.1.1.169), encoded by Lelliottia_amnigena_S18_bc18__testmultiplegenomes.RAST.CDS.456 or Lelliottia_amnigena_S18_bc18__testmultiplegenomes.RAST.CDS.3839.
- H2O + 3-Methyl-2-oxobutanoate + 5-10-Methylenetetrahydrofolate <=> Tetrahydrofolate + 2-Dehydropantoate in the cytosol_0. 5 10 Methylenetetrahydrofolate 3 methyl 2 oxobutanoate hydroxymethyltransferase (EC 2.1.2.11), encoded by Lelliottia_amnigena_S18_bc18__testmultiplegenomes.RAST.CDS.3658.
- ATP + Pantetheine => ADP + H+ + Phosphopantetheine in the cytosol_0. ATP:pantothenate 4'-phosphotransferase (EC 2.7.1.33, 2.7.1.34), encoded by Lelliottia_amnigena_S18_bc18__testmultiplegenomes.RAST.CDS.3074.
- NADPH + H+ + ALCTT <=> NADP + 2,3-Dihydroxy-isovalerate in the cytosol_0. 2,3-Dihydroxy-3-methylbutanoate:NADP+ oxidoreductase (isomerizing) (EC 1.1.1.86), encoded by Lelliottia_amnigena_S18_bc18__testmultiplegenomes.RAST.CDS.2668.
- 2,3-Dihydroxy-isovalerate => H2O + 3-Methyl-2-oxobutanoate in the cytosol_0. 2,3-Dihydroxy-3-methylbutanoate hydro-lyase (EC 4.2.1.9), encoded by Lelliottia_amnigena_S18_bc18__testmultiplegenomes.RAST.CDS.2671.
- H2O + ACP => 2 H+ + Phosphopantetheine + apo-ACP in the cytosol_0. [Acyl-carrier-protein] 4'-pantetheine-phosphohydrolase (EC 3.1.4.14), encoded by Lelliottia_amnigena_S18_bc18__testmultiplegenomes.RAST.CDS.3819.
- CoA + apo-ACP <=> Adenosine 3-5-bisphosphate + ACP in the cytosol_0. CoA:apo-[acyl-carrier-protein] pantetheinephosphotransferase (EC 2.7.8.-, 2.7.8.7), encoded by Lelliottia_amnigena_S18_bc18__testmultiplegenomes.RAST.CDS.1502.